Biotin biosynthesis in Ephemerocybe angulata

Class: Cofactor biosynthesis. Proteins placed by automatic annotation (unreviewed entries).

Other members. Genes: D9611_003222 (A0A8H5C9Q2), DFP72DRAFT_866002 (A0A8H6IIK6)
